Pathway: Teichoic acid biosynthesis - Pseudomonas salmasensis
KEGG pathway psam00552
Organism: Pseudomonas salmasensis (Prokaryotes > Bacteria > other Gammaproteobacteria > Pseudomonas)
The steps and any description are KEGG's general ones. This genome's genes are matched to them by orthology.
Only part of this genome's gene assignments is listed here.
Class: Metabolism > Glycan biosynthesis and metabolism

[Reactions]
di-trans,poly-cis-Undecaprenyl diphosphate => di-trans,poly-cis-Undecaprenyl phosphate. di-trans,poly-cis-Undecaprenyl diphosphate + H2O <=> di-trans,poly-cis-Undecaprenyl phosphate + Orthophosphate (R05627, EC 3.6.1.27). Catalysed by undecaprenyl-diphosphatase: HU731_001180, HU731_027595.
UDP-N-acetyl-alpha-D-glucosamine => UDP-2-acetamido-4-dehydro-2,6-dideoxyglucose. UDP-N-acetyl-alpha-D-glucosamine <=> UDP-2-acetamido-4-dehydro-2,6-dideoxyglucose + H2O (R10266, EC 4.2.1.135). Catalysed by UDP-N-acetylglucosamine 4,6-dehydratase: HU731_024290.
